# Chlorocyclohexane and chlorobenzene degradation - Kitasatospora sp. MMS16-BH015
KEGG pathway kit00361
Organism: Kitasatospora sp. MMS16-BH015 (Prokaryotes > Bacteria > Actinomycetota > Kitasatospora)
The steps and any description are KEGG's general ones. This genome's genes are matched to them by orthology.
Only part of this genome's gene assignments is listed here.
Class: Metabolism > Xenobiotics biodegradation and metabolism

Reactions
* 2,5-Dichloro-carboxymethylenebut-2-en-4-olide => 2,5-Dichloro-4-oxohex-2-enedioate. 2,5-Dichloro-carboxymethylenebut-2-en-4-olide + H2O <=> 2,5-Dichloro-4-oxohex-2-enedioate (R06835, EC 3.1.1.45). Catalysed by carboxymethylenebutenolidase: CFP65_5782, CFP65_6798.
* Chloroacetic acid => Glycolate. Chloroacetic acid + H2O <=> Glycolate + Hydrochloric acid (R05287, EC 3.8.1.3). Catalysed by haloacetate dehalogenase: CFP65_0883.
* cis-2-Chloro-4-carboxymethylenebut-2-en-1,4-olide => 2-Chloromaleylacetate. cis-2-Chloro-4-carboxymethylenebut-2-en-1,4-olide + H2O <=> 2-Chloromaleylacetate (R05511, EC 3.1.1.45). Catalysed by carboxymethylenebutenolidase: CFP65_5782, CFP65_6798.
* trans-4-Carboxymethylenebut-2-en-4-olide => 2-Maleylacetate. trans-4-Carboxymethylenebut-2-en-4-olide + H2O <=> 2-Maleylacetate (R06838, EC 3.1.1.45). Catalysed by carboxymethylenebutenolidase: CFP65_5782, CFP65_6798.
* cis-4-Carboxymethylenebut-2-en-4-olide => 2-Maleylacetate. cis-4-Carboxymethylenebut-2-en-4-olide + H2O <=> 2-Maleylacetate (R03893, EC 3.1.1.45). Catalysed by carboxymethylenebutenolidase: CFP65_5782, CFP65_6798.
* Protoanemonin => cis-Acetylacrylate. Protoanemonin + H2O <=> cis-Acetylacrylate (R05510, EC 3.1.1.45). Catalysed by carboxymethylenebutenolidase: CFP65_5782, CFP65_6798.
* 4-Chlorocatechol => 5-Chloro-2-hydroxymuconic semialdehyde. 4-Chlorocatechol + Oxygen <=> 5-Chloro-2-hydroxymuconic semialdehyde (R05406, EC 1.13.11.2). Catalysed by catechol 2,3-dioxygenase: CFP65_1233.
* 2,3,5-Trichlorodienelactone => 2,3,5-Trichloromaleylacetate. 2,3,5-Trichlorodienelactone + H2O <=> 2,3,5-Trichloromaleylacetate (R09136, EC 3.1.1.45). Catalysed by carboxymethylenebutenolidase: CFP65_5782, CFP65_6798.
